Alloclostridium_intestinigallinarum_corn_gapFilled_adapted (ParkinsonLab/Chicken_microbiome): L-tryptophan biosynthesis
Organism: Candidatus Alloclostridium intestinigallinarum
4 reactions and 4 genes.

1. N-(5-Phospho-D-ribosyl)anthranilate:pyrophosphate phosphoribosyl-transferase (rxn00791_c0), EC 2.4.2.18
   PRPP + Anthranilate -> H+ + PPi + N-5-phosphoribosyl-anthranilate  (cytosol)
   Genes: k141_103_2605_3618

2. 1-(2-Carboxyphenylamino)-1-deoxy-D-ribulose-5-phosphate carboxy-lyase(cyclizing) (rxn02507_c0), EC 4.1.1.48
   H+ + 1-(2-carboxyphenylamino)-1-deoxyribulose 5-phosphate -> CO2 + H2O + Indoleglycerol phosphate  (cytosol)
   Genes: k141_103_3639_4403

3. (1S,2R)-1-C-(indol-3-yl)glycerol 3-phosphate D-glyceraldehyde-3-phosphate-lyase (rxn01682_c0), EC 4.2.1.20
   Indoleglycerol phosphate <-> indol + Glyceraldehyde3-phosphate  (cytosol)
   Genes: k141_103_6235_6903 and k141_103_5037_6185

4. L-serine hydro-lyase (adding indole; L-tryptophan-forming) (rxn00474_c0), EC 4.2.1.20
   L-Serine + indol -> H2O + L-Tryptophan  (cytosol)
   Genes: k141_103_6235_6903 and k141_103_5037_6185